AGORA2 Propionibacterium avidum ATCC 25577: Fatty acid synthesis
Organism: Propionibacterium avidum ATCC 25577
101 reactions and 7 genes.
Reactions are grouped by the subsystem they have in other AGORA2 strains.

1. 2-methylpropionyl-ACPmalonyl-[acyl-carrier-protein] C-acyltransferase (decarboxylating), EC 2.3.1.41
   2-methylpropionyl-ACP,isobutyryl-ACP + H+ + Malonyl-[acyl-carrier protein] → 4-methyl-3-oxo-pentanoyl-ACP + acyl carrier protein + CO2  (cytoplasm)
   Genes: HMPREF9153_RS09560 and HMPREF9153_RS09570

2. 4-methyl-3-oxo-pentanoyl-ACPNADP+ oxidoreductase, EC 1.1.1.100
   4-methyl-3-oxo-pentanoyl-ACP + H+ + NADPH ⇌ 4-methyl-3-hydroxy-pentanoyl-ACP + NADP+  (cytoplasm)
   Genes: HMPREF9153_RS00765 or HMPREF9153_RS05665

3. 3-methylbutanoyl-ACPmalonyl-[acyl-carrier-protein] C-acyltransferase (decarboxylating), EC 2.3.1.41
   3-methylbutanoyl-ACP,isovaleryl-ACP + H+ + Malonyl-[acyl-carrier protein] → 5-methyl-3-oxo-hexanoyl-ACP + acyl carrier protein + CO2  (cytoplasm)
   Genes: HMPREF9153_RS09570 and HMPREF9153_RS09560

4. 5-methyl-3-oxo-hexanoyl-ACPNADP+ oxidoreductase, EC 1.1.1.100
   5-methyl-3-oxo-hexanoyl-ACP + H+ + NADPH ⇌ 5-methyl-3-hydroxy-hexanoyl-ACP + NADP+  (cytoplasm)
   Genes: HMPREF9153_RS05665 or HMPREF9153_RS00765

5. 5-methyl-3-hydroxy-hexanoyl-ACP hydro-lyase, EC 4.2.1.59
   5-methyl-3-hydroxy-hexanoyl-ACP → 5-methyl-trans-hex-2-enoyl-ACP + H2O  (cytoplasm)

6. 5-methyl-trans-hex-2-enoyl-ACPNAD+ oxidoreductase (A-specific), EC 1.3.1.9
   5-methyl-trans-hex-2-enoyl-ACP + H+ + NADH → 5-methyl-hexanoyl-ACP + NAD+  (cytoplasm)
   Genes: HMPREF9153_RS00760

7. 5-methyl-hexanoyl-ACPmalonyl-[acyl-carrier-protein] C-acyltransferase (decarboxylating), EC 2.3.1.41
   5-methyl-hexanoyl-ACP + H+ + Malonyl-[acyl-carrier protein] → 7-methyl-3-oxo-octanoyl-ACP + acyl carrier protein + CO2  (cytoplasm)
   Genes: HMPREF9153_RS09570 and HMPREF9153_RS09560

8. 7-methyl-3-oxo-octanoyl-ACPNADP+ oxidoreductase, EC 1.1.1.100
   7-methyl-3-oxo-octanoyl-ACP + H+ + NADPH ⇌ 7-methyl-3-hydroxy-octanoyl-ACP + NADP+  (cytoplasm)
   Genes: HMPREF9153_RS05665 or HMPREF9153_RS00765

9. 7-methyl-3-hydroxy-octanoyl-ACP hydro-lyase, EC 4.2.1.59
   7-methyl-3-hydroxy-octanoyl-ACP → 7-methyl-trans-oct-2-enoyl-ACP + H2O  (cytoplasm)

10. 7-methyl-trans-oct-2-enoyl-ACPNAD+ oxidoreductase (A-specific), EC 1.3.1.9
   7-methyl-trans-oct-2-enoyl-ACP + H+ + NADH → 7-methyl-octanoyl-ACP + NAD+  (cytoplasm)
   Genes: HMPREF9153_RS00760

11. 7-methyl-octanoyl-ACPmalonyl-[acyl-carrier-protein] C-acyltransferase (decarboxylating), EC 2.3.1.41
   7-methyl-octanoyl-ACP + H+ + Malonyl-[acyl-carrier protein] → 9-methyl-3-oxo-decanoyl-ACP + acyl carrier protein + CO2  (cytoplasm)
   Genes: HMPREF9153_RS09570 and HMPREF9153_RS09560

12. 9-methyl-3-oxo-decanoyl-ACPNADP+ oxidoreductase, EC 1.1.1.100
   9-methyl-3-oxo-decanoyl-ACP + H+ + NADPH ⇌ 9-methyl-3-hydroxy-decanoyl-ACP + NADP+  (cytoplasm)
   Genes: HMPREF9153_RS00765 or HMPREF9153_RS05665

13. 9-methyl-3-hydroxy-decanoyl-ACP hydro-lyase, EC 4.2.1.59
   9-methyl-3-hydroxy-decanoyl-ACP → 9-methyl-trans-dec-2-enoyl-ACP + H2O  (cytoplasm)

14. 9-methyl-trans-dec-2-enoyl-ACPNAD+ oxidoreductase (A-specific), EC 1.3.1.9
   9-methyl-trans-dec-2-enoyl-ACP + H+ + NADH → 9-methyl-decanoyl-ACP + NAD+  (cytoplasm)
   Genes: HMPREF9153_RS00760

15. 9-methyl-decanoyl-ACPmalonyl-[acyl-carrier-protein] C-acyltransferase (decarboxylating), EC 2.3.1.41
   9-methyl-decanoyl-ACP + H+ + Malonyl-[acyl-carrier protein] → 11-methyl-3-oxo-dodecanoyl-ACP + acyl carrier protein + CO2  (cytoplasm)
   Genes: HMPREF9153_RS09560 and HMPREF9153_RS09570

16. 11-methyl-3-oxo-dodecanoyl-ACPNADP+ oxidoreductase, EC 1.1.1.100
   11-methyl-3-oxo-dodecanoyl-ACP + H+ + NADPH ⇌ 11-methyl-3-hydroxy-dodecanoyl-ACP + NADP+  (cytoplasm)
   Genes: HMPREF9153_RS05665 or HMPREF9153_RS00765

17. 11-methyl-3-hydroxy-dodecanoyl-ACP hydro-lyase, EC 4.2.1.59
   11-methyl-3-hydroxy-dodecanoyl-ACP → 11-methyl-trans-dodec-2-enoyl-ACP + H2O  (cytoplasm)

18. 11-methyl-trans-dodec-2-enoyl-ACPNAD+ oxidoreductase (A-specific), EC 1.3.1.9
   11-methyl-trans-dodec-2-enoyl-ACP + H+ + NADH → 11-methyl-dodecanoyl-ACP + NAD+  (cytoplasm)
   Genes: HMPREF9153_RS00760

19. 11-methyl-dodecanoyl-ACPmalonyl-[acyl-carrier-protein] C-acyltransferase (decarboxylating), EC 2.3.1.41
   11-methyl-dodecanoyl-ACP + H+ + Malonyl-[acyl-carrier protein] → 13-methyl-3-oxo-tetra-decanoyl-ACP + acyl carrier protein + CO2  (cytoplasm)
   Genes: HMPREF9153_RS09570 and HMPREF9153_RS09560

20. 13-methyl-3-oxo-tetra-decanoyl-ACPNADP+ oxidoreductase, EC 1.1.1.100
   13-methyl-3-oxo-tetra-decanoyl-ACP + H+ + NADPH ⇌ 13-methyl-3-hydroxy-tetra-decanoyl-ACP + NADP+  (cytoplasm)
   Genes: HMPREF9153_RS00765 or HMPREF9153_RS05665

21. 13-methyl-3-hydroxy-tetra-decanoyl-ACP hydro-lyase, EC 4.2.1.59
   13-methyl-3-hydroxy-tetra-decanoyl-ACP → 13-methyl-trans-tetra-dec-2-enoyl-ACP + H2O  (cytoplasm)

22. 13-methyl-trans-tetra-dec-2-enoyl-ACPNAD+ oxidoreductase (A-specific), EC 1.3.1.9
   13-methyl-trans-tetra-dec-2-enoyl-ACP + H+ + NADH → 13-methyl-tetra-decanoyl-ACP + NAD+  (cytoplasm)
   Genes: HMPREF9153_RS00760

23. 13-methyl-tetra-decanoyl-ACPmalonyl-[acyl-carrier-protein] C-acyltransferase (decarboxylating), EC 2.3.1.41
   13-methyl-tetra-decanoyl-ACP + H+ + Malonyl-[acyl-carrier protein] → 15-methyl-3-oxo-hexa-decanoyl-ACP + acyl carrier protein + CO2  (cytoplasm)
   Genes: HMPREF9153_RS09570 and HMPREF9153_RS09560

24. 15-methyl-3-oxo-hexa-decanoyl-ACPNADP+ oxidoreductase, EC 1.1.1.100
   15-methyl-3-oxo-hexa-decanoyl-ACP + H+ + NADPH ⇌ 15-methyl-3-hydroxy-hexa-decanoyl-ACP + NADP+  (cytoplasm)
   Genes: HMPREF9153_RS05665 or HMPREF9153_RS00765

25. 15-methyl-3-hydroxy-hexa-decanoyl-ACP hydro-lyase, EC 4.2.1.59
   15-methyl-3-hydroxy-hexa-decanoyl-ACP → 15-methyl-trans-hexa-dec-2-enoyl-ACP + H2O  (cytoplasm)

26. 15-methyl-trans-hexa-dec-2-enoyl-ACPNAD+ oxidoreductase (A-specific), EC 1.3.1.9
   15-methyl-trans-hexa-dec-2-enoyl-ACP + H+ + NADH → 15-methyl-hexa-decanoyl-ACP + NAD+  (cytoplasm)
   Genes: HMPREF9153_RS00760

27. 4-methyl-3-oxo-hexanoyl-ACPmalonyl-[acyl-carrier-protein] C-acyltransferase (decarboxylating), EC 2.3.1.41
   2-methylbutanoyl-ACP,2-methylbutyryl-ACP + H+ + Malonyl-[acyl-carrier protein] → 4-methyl-3-oxo-hexanoyl-ACP + acyl carrier protein + CO2  (cytoplasm)
   Genes: HMPREF9153_RS09560 and HMPREF9153_RS09570

28. 4-methyl-3-oxo-hexanoyl-ACPNADP+ oxidoreductase, EC 1.1.1.100
   4-methyl-3-oxo-hexanoyl-ACP + H+ + NADPH ⇌ 4-methyl-3-hydroxy-hexanoyl-ACP + NADP+  (cytoplasm)
   Genes: HMPREF9153_RS00765 or HMPREF9153_RS05665

29. 4-methyl-3-hydroxy-hexanoyl-ACP hydro-lyase, EC 4.2.1.59
   4-methyl-3-hydroxy-hexanoyl-ACP → 4-methyl-trans-hex-2-enoyl-ACP + H2O  (cytoplasm)

30. 4-methyl-trans-hex-2-enoyl-ACPNAD+ oxidoreductase (A-specific), EC 1.3.1.9
   4-methyl-trans-hex-2-enoyl-ACP + H+ + NADH → 4-methyl-hexanoyl-ACP + NAD+  (cytoplasm)
   Genes: HMPREF9153_RS00760

31. 4-methyl-hexanoyl-ACPmalonyl-[acyl-carrier-protein] C-acyltransferase (decarboxylating), EC 2.3.1.41
   4-methyl-hexanoyl-ACP + H+ + Malonyl-[acyl-carrier protein] → 6-methyl-3-oxo-octanoyl-ACP + acyl carrier protein + CO2  (cytoplasm)
   Genes: HMPREF9153_RS09570 and HMPREF9153_RS09560

32. 6-methyl-3-oxo-octanoyl-ACPNADP+ oxidoreductase, EC 1.1.1.100
   6-methyl-3-oxo-octanoyl-ACP + H+ + NADPH ⇌ 6-methyl-3-hydroxy-octanoyl-ACP + NADP+  (cytoplasm)
   Genes: HMPREF9153_RS00765 or HMPREF9153_RS05665

33. 6-methyl-3-hydroxy-octanoyl-ACP hydro-lyase, EC 4.2.1.59
   6-methyl-3-hydroxy-octanoyl-ACP → 6-methyl-trans-oct-2-enoyl-ACP + H2O  (cytoplasm)

34. 6-methyl-trans-oct-2-enoyl-ACPNAD+ oxidoreductase (A-specific), EC 1.3.1.9
   6-methyl-trans-oct-2-enoyl-ACP + H+ + NADH → 6-methyl-octanoyl-ACP + NAD+  (cytoplasm)
   Genes: HMPREF9153_RS00760

35. 6-methyl-octanoyl-ACPmalonyl-[acyl-carrier-protein] C-acyltransferase (decarboxylating), EC 2.3.1.41
   6-methyl-octanoyl-ACP + H+ + Malonyl-[acyl-carrier protein] → 8-methyl-3-oxo-decanoyl-ACP + acyl carrier protein + CO2  (cytoplasm)
   Genes: HMPREF9153_RS09560 and HMPREF9153_RS09570

36. 8-methyl-3-oxo-decanoyl-ACPNADP+ oxidoreductase, EC 1.1.1.100
   8-methyl-3-oxo-decanoyl-ACP + H+ + NADPH ⇌ 8-methyl-3-hydroxy-decanoyl-ACP + NADP+  (cytoplasm)
   Genes: HMPREF9153_RS05665 or HMPREF9153_RS00765

37. 8-methyl-3-hydroxy-decanoyl-ACP hydro-lyase, EC 4.2.1.59
   8-methyl-3-hydroxy-decanoyl-ACP → 8-methyl-trans-dec-2-enoyl-ACP + H2O  (cytoplasm)

38. 8-methyl-trans-dec-2-enoyl-ACPNAD+ oxidoreductase (A-specific), EC 1.3.1.9
   8-methyl-trans-dec-2-enoyl-ACP + H+ + NADH → 8-methyl-decanoyl-ACP + NAD+  (cytoplasm)
   Genes: HMPREF9153_RS00760

39. 8-methyl-decanoyl-ACPmalonyl-[acyl-carrier-protein] C-acyltransferase (decarboxylating), EC 2.3.1.41
   8-methyl-decanoyl-ACP + H+ + Malonyl-[acyl-carrier protein] → 10-methyl-3-oxo-dodecanoyl-ACP + acyl carrier protein + CO2  (cytoplasm)
   Genes: HMPREF9153_RS09560 and HMPREF9153_RS09570

40. 10-methyl-3-oxo-dodecanoyl-ACPNADP+ oxidoreductase, EC 1.1.1.100
   10-methyl-3-oxo-dodecanoyl-ACP + H+ + NADPH ⇌ 10-methyl-3-hydroxy-dodecanoyl-ACP + NADP+  (cytoplasm)
   Genes: HMPREF9153_RS05665 or HMPREF9153_RS00765

41. 10-methyl-3-hydroxy-dodecanoyl-ACP hydro-lyase, EC 4.2.1.59
   10-methyl-3-hydroxy-dodecanoyl-ACP → 10-methyl-trans-dodec-2-enoyl-ACP + H2O  (cytoplasm)

42. 10-methyl-trans-dodec-2-enoyl-ACPNAD+ oxidoreductase (A-specific), EC 1.3.1.9
   10-methyl-trans-dodec-2-enoyl-ACP + H+ + NADH → 10-methyl-dodecanoyl-ACP + NAD+  (cytoplasm)
   Genes: HMPREF9153_RS00760

43. 10-methyl-dodecanoyl-ACPmalonyl-[acyl-carrier-protein] C-acyltransferase (decarboxylating), EC 2.3.1.41
   10-methyl-dodecanoyl-ACP + H+ + Malonyl-[acyl-carrier protein] → 12-methyl-3-oxo-tetra-decanoyl-ACP + acyl carrier protein + CO2  (cytoplasm)
   Genes: HMPREF9153_RS09570 and HMPREF9153_RS09560

44. 12-methyl-3-oxo-tetra-decanoyl-ACPNADP+ oxidoreductase, EC 1.1.1.100
   12-methyl-3-oxo-tetra-decanoyl-ACP + H+ + NADPH ⇌ 12-methyl-3-hydroxy-tetra-decanoyl-ACP + NADP+  (cytoplasm)
   Genes: HMPREF9153_RS05665 or HMPREF9153_RS00765

45. 12-methyl-3-hydroxy-tetra-decanoyl-ACP hydro-lyase, EC 4.2.1.59
   12-methyl-3-hydroxy-tetra-decanoyl-ACP → 12-methyl-trans-tetra-dec-2-enoyl-ACP + H2O  (cytoplasm)

46. 12-methyl-trans-tetra-dec-2-enoyl-ACPNAD+ oxidoreductase (A-specific), EC 1.3.1.9
   12-methyl-trans-tetra-dec-2-enoyl-ACP + H+ + NADH → 12-methyl-tetra-decanoyl-ACP + NAD+  (cytoplasm)
   Genes: HMPREF9153_RS00760

47. 12-methyl-tetra-decanoyl-ACPmalonyl-[acyl-carrier-protein] C-acyltransferase (decarboxylating), EC 2.3.1.41
   12-methyl-tetra-decanoyl-ACP + H+ + Malonyl-[acyl-carrier protein] → 14-methyl-3-oxo-hexa-decanoyl-ACP + acyl carrier protein + CO2  (cytoplasm)
   Genes: HMPREF9153_RS09570 and HMPREF9153_RS09560

48. 14-methyl-3-oxo-hexa-decanoyl-ACPNADP+ oxidoreductase, EC 1.1.1.100
   14-methyl-3-oxo-hexa-decanoyl-ACP + H+ + NADPH ⇌ 14-methyl-3-hydroxy-hexa-decanoyl-ACP + NADP+  (cytoplasm)
   Genes: HMPREF9153_RS05665 or HMPREF9153_RS00765

49. 14-methyl-3-hydroxy-hexa-decanoyl-ACP hydro-lyase, EC 4.2.1.59
   14-methyl-3-hydroxy-hexa-decanoyl-ACP → 14-methyl-trans-hexa-dec-2-enoyl-ACP + H2O  (cytoplasm)

50. 14-methyl-trans-hexa-dec-2-enoyl-ACPNAD+ oxidoreductase (A-specific), EC 1.3.1.9
   14-methyl-trans-hexa-dec-2-enoyl-ACP + H+ + NADH → 14-methyl-hexa-decanoyl-ACP + NAD+  (cytoplasm)
   Genes: HMPREF9153_RS00760

51. enoyl-[acyl-carrier-protein] reductase (NADH) (n-C10:0), EC 1.3.1.9
   H+ + NADH + trans-Dec-2-enoyl-[acyl-carrier protein] → Decanoyl-ACP (n-C10:0ACP) + NAD+  (cytoplasm)
   Genes: HMPREF9153_RS00760

52. 3-oxoacyl-[acyl-carrier-protein] synthase (n-C12:0), EC 2.3.1.41
   Decanoyl-ACP (n-C10:0ACP) + H+ + Malonyl-[acyl-carrier protein] → 3-Oxododecanoyl-[acyl-carrier protein] + acyl carrier protein + CO2  (cytoplasm)
   Genes: HMPREF9153_RS09570 and HMPREF9153_RS09560

53. 3-oxoacyl-[acyl-carrier-protein] reductase (n-C12:0), EC 1.1.1.100
   3-Oxododecanoyl-[acyl-carrier protein] + H+ + NADPH ⇌ (R)-3-Hydroxydodecanoyl-[acyl-carrier protein] + NADP+  (cytoplasm)
   Genes: HMPREF9153_RS05665 or HMPREF9153_RS00765

54. 10-methyl-trans-undec-2-enoyl-ACPNAD+ oxidoreductase (A-specific), EC 1.3.1.9
   10-methyl-trans-undec-2-enoyl-ACP + H+ + NADH → 10-methyl-undecanoyl-ACP + NAD+  (cytoplasm)
   Genes: HMPREF9153_RS00760

55. 10-methyl-undecanoyl-ACPmalonyl-[acyl-carrier-protein] C-acyltransferase (decarboxylating), EC 2.3.1.41
   10-methyl-undecanoyl-ACP + H+ + Malonyl-[acyl-carrier protein] → 12-methyl-3-oxo-tridecanoyl-ACP + acyl carrier protein + CO2  (cytoplasm)
   Genes: HMPREF9153_RS09560 and HMPREF9153_RS09570

56. 12-methyl-3-oxo-tridecanoyl-ACPNADP+ oxidoreductase, EC 1.1.1.100
   12-methyl-3-oxo-tridecanoyl-ACP + H+ + NADPH ⇌ 12-methyl-3-hydroxy-tridecanoyl-ACP + NADP+  (cytoplasm)
   Genes: HMPREF9153_RS00765 or HMPREF9153_RS05665

57. enoyl-[acyl-carrier-protein] reductase (NADH) (n-C12:0), EC 1.3.1.9
   H+ + NADH + trans-Dodec-2-enoyl-[acyl-carrier protein] → Dodecanoyl-ACP (n-C12:0ACP) + NAD+  (cytoplasm)
   Genes: HMPREF9153_RS00760

58. 3-oxoacyl-[acyl-carrier-protein] synthase (n-C14:0), EC 2.3.1.41
   Dodecanoyl-ACP (n-C12:0ACP) + H+ + Malonyl-[acyl-carrier protein] → 3-Oxotetradecanoyl-[acyl-carrier protein] + acyl carrier protein + CO2  (cytoplasm)
   Genes: HMPREF9153_RS09560 and HMPREF9153_RS09570

59. 3-oxoacyl-[acyl-carrier-protein] reductase (n-C14:0), EC 1.1.1.100
   3-Oxotetradecanoyl-[acyl-carrier protein] + H+ + NADPH ⇌ (R)-3-Hydroxytetradecanoyl-[acyl-carrier protein] + NADP+  (cytoplasm)
   Genes: HMPREF9153_RS05665 or HMPREF9153_RS00765

60. 12-methyl-trans-tridec-2-enoyl-ACPNAD+ oxidoreductase (A-specific), EC 1.3.1.9
   12-methyl-trans-tridec-2-enoyl-ACP + H+ + NADH → 12-methyl-tridecanoyl-ACP + NAD+  (cytoplasm)
   Genes: HMPREF9153_RS00760

61. 12-methyl-tridecanoyl-ACPmalonyl-[acyl-carrier-protein] C-acyltransferase (decarboxylating), EC 2.3.1.41
   12-methyl-tridecanoyl-ACP + H+ + Malonyl-[acyl-carrier protein] → 14-methyl-3-oxo-pentadecanoyl-ACP + acyl carrier protein + CO2  (cytoplasm)
   Genes: HMPREF9153_RS09570 and HMPREF9153_RS09560

62. 14-methyl-3-oxo-pentadecanoyl-ACPNADP+ oxidoreductase, EC 1.1.1.100
   14-methyl-3-oxo-pentadecanoyl-ACP + H+ + NADPH ⇌ 14-methyl-3-hydroxy-pentadecanoyl-ACP + NADP+  (cytoplasm)
   Genes: HMPREF9153_RS05665 or HMPREF9153_RS00765

63. enoyl-[acyl-carrier-protein] reductase (NADH) (n-C14:0), EC 1.3.1.9
   H+ + NADH + trans-Tetradec-2-enoyl-[acyl-carrier protein] → Myristoyl-ACP (n-C14:0ACP) + NAD+  (cytoplasm)
   Genes: HMPREF9153_RS00760

64. 3-oxoacyl-[acyl-carrier-protein] synthase (n-C16:0), EC 2.3.1.41
   H+ + Malonyl-[acyl-carrier protein] + Myristoyl-ACP (n-C14:0ACP) → 3-Oxohexadecanoyl-[acyl-carrier protein] + acyl carrier protein + CO2  (cytoplasm)
   Genes: HMPREF9153_RS09570 and HMPREF9153_RS09560

65. 3-oxoacyl-[acyl-carrier-protein] reductase (n-C16:0), EC 1.1.1.100
   3-Oxohexadecanoyl-[acyl-carrier protein] + H+ + NADPH ⇌ R-3-hydroxypalmitoyl-[acyl-carrier protein] + NADP+  (cytoplasm)
   Genes: HMPREF9153_RS00765 or HMPREF9153_RS05665

66. 14-methyl-trans-pentadec-2-enoyl-ACPNAD+ oxidoreductase (A-specific), EC 1.3.1.9
   14-methyl-trans-pentadec-2-enoyl-ACP + H+ + NADH → 14-methyl-pentadecanoyl-ACP + NAD+  (cytoplasm)
   Genes: HMPREF9153_RS00760

67. enoyl-[acyl-carrier-protein] reductase (NADH) (n-C16:0), EC 1.3.1.9
   H+ + NADH + trans-Hexadec-2-enoyl-[acyl-carrier protein] → NAD+ + Palmitoyl-ACP (n-C16:0ACP)  (cytoplasm)
   Genes: HMPREF9153_RS00760

68. 3-oxoacyl-[acyl-carrier-protein] synthase (n-C18:0), EC 2.3.1.41
   H+ + Malonyl-[acyl-carrier protein] + Palmitoyl-ACP (n-C16:0ACP) → 3-Oxooctadecanoyl-[acyl-carrier protein] + acyl carrier protein + CO2  (cytoplasm)
   Genes: HMPREF9153_RS09560 and HMPREF9153_RS09570

69. 3-oxoacyl-[acyl-carrier-protein] reductase (n-C18:0), EC 1.1.1.100
   3-Oxooctadecanoyl-[acyl-carrier protein] + H+ + NADPH ⇌ (R)-3-Hydroxyoctadecanoyl-[acyl-carrier protein] + NADP+  (cytoplasm)
   Genes: HMPREF9153_RS00765 or HMPREF9153_RS05665

70. enoyl-[acyl-carrier-protein] reductase (NADH) (n-C18:0), EC 1.3.1.9
   H+ + NADH + trans-octadec-2-enoyl-[acyl-carrier protein] → NAD+ + Octadecanoyl-ACP (n-C18:0ACP)  (cytoplasm)
   Genes: HMPREF9153_RS00760

71. enoyl-[acyl-carrier-protein] reductase (NADH) (n-C4:0), EC 1.3.1.9
   But-2-enoyl-[acyl-carrier protein] + H+ + NADH → Butyryl-ACP (n-C4:0ACP) + NAD+  (cytoplasm)
   Genes: HMPREF9153_RS00760

72. 3-oxoacyl-[acyl-carrier-protein] synthase (n-C6:0), EC 2.3.1.41
   Butyryl-ACP (n-C4:0ACP) + H+ + Malonyl-[acyl-carrier protein] → 3-Oxohexanoyl-[acyl-carrier protein] + acyl carrier protein + CO2  (cytoplasm)
   Genes: HMPREF9153_RS09560 and HMPREF9153_RS09570

73. 3-oxoacyl-[acyl-carrier-protein] reductase (n-C6:0), EC 1.1.1.100
   3-Oxohexanoyl-[acyl-carrier protein] + H+ + NADPH ⇌ (R)-3-Hydroxyhexanoyl-[acyl-carrier protein] + NADP+  (cytoplasm)
   Genes: HMPREF9153_RS00765 or HMPREF9153_RS05665

74. 4-methyl-trans-pent-2-enoyl-ACPNAD+ oxidoreductase (A-specific), EC 1.3.1.9
   4-methyl-trans-pent-2-enoyl-ACP + H+ + NADH → 4-methyl-pentanoyl-ACP + NAD+  (cytoplasm)
   Genes: HMPREF9153_RS00760

75. 4-methyl-pentanoyl-ACPmalonyl-[acyl-carrier-protein] C-acyltransferase (decarboxylating), EC 2.3.1.41
   4-methyl-pentanoyl-ACP + H+ + Malonyl-[acyl-carrier protein] → 6-methyl-3-oxo-heptanoyl-ACP + acyl carrier protein + CO2  (cytoplasm)
   Genes: HMPREF9153_RS09560 and HMPREF9153_RS09570

76. 6-methyl-3-oxo-heptanoyl-ACPNADP+ oxidoreductase, EC 1.1.1.100
   6-methyl-3-oxo-heptanoyl-ACP + H+ + NADPH ⇌ 6-methyl-3-hydroxy-heptanoyl-ACP + NADP+  (cytoplasm)
   Genes: HMPREF9153_RS00765 or HMPREF9153_RS05665

77. enoyl-[acyl-carrier-protein] reductase (NADH) (n-C6:0), EC 1.3.1.9
   H+ + NADH + trans-Hex-2-enoyl-[acyl-carrier protein] → Hexanoyl-ACP (n-C6:0ACP) + NAD+  (cytoplasm)
   Genes: HMPREF9153_RS00760

78. 3-oxoacyl-[acyl-carrier-protein] synthase (n-C8:0), EC 2.3.1.41
   H+ + Hexanoyl-ACP (n-C6:0ACP) + Malonyl-[acyl-carrier protein] → 3-Oxooctanoyl-[acyl-carrier protein] + acyl carrier protein + CO2  (cytoplasm)
   Genes: HMPREF9153_RS09570 and HMPREF9153_RS09560

79. 3-oxoacyl-[acyl-carrier-protein] reductase (n-C8:0), EC 1.1.1.100
   3-Oxooctanoyl-[acyl-carrier protein] + H+ + NADPH ⇌ (R)-3-Hydroxyoctanoyl-[acyl-carrier protein] + NADP+  (cytoplasm)
   Genes: HMPREF9153_RS05665 or HMPREF9153_RS00765

80. 6-methyl-trans-hept-2-enoyl-ACPNAD+ oxidoreductase (A-specific), EC 1.3.1.9
   6-methyl-trans-hept-2-enoyl-ACP + H+ + NADH → 6-methyl-heptanoyl-ACP + NAD+  (cytoplasm)
   Genes: HMPREF9153_RS00760

81. 6-methyl-heptanoyl-ACPmalonyl-[acyl-carrier-protein] C-acyltransferase (decarboxylating), EC 2.3.1.41
   6-methyl-heptanoyl-ACP + H+ + Malonyl-[acyl-carrier protein] → 8-methyl-3-oxo-nonanoyl-ACP + acyl carrier protein + CO2  (cytoplasm)
   Genes: HMPREF9153_RS09570 and HMPREF9153_RS09560

82. 8-methyl-3-oxo-nonanoyl-ACPNADP+ oxidoreductase, EC 1.1.1.100
   8-methyl-3-oxo-nonanoyl-ACP + H+ + NADPH ⇌ 8-methyl-3-hydroxy-nonanoyl-ACP + NADP+  (cytoplasm)
   Genes: HMPREF9153_RS05665 or HMPREF9153_RS00765

83. enoyl-[acyl-carrier-protein] reductase (NADH) (n-C8:0), EC 1.3.1.9
   H+ + NADH + trans-Oct-2-enoyl-[acyl-carrier protein] → NAD+ + Octanoyl-ACP (n-C8:0ACP)  (cytoplasm)
   Genes: HMPREF9153_RS00760

84. 3-oxoacyl-[acyl-carrier-protein] synthase (n-C10:0), EC 2.3.1.41
   H+ + Malonyl-[acyl-carrier protein] + Octanoyl-ACP (n-C8:0ACP) → 3-Oxodecanoyl-[acyl-carrier protein] + acyl carrier protein + CO2  (cytoplasm)
   Genes: HMPREF9153_RS09560 and HMPREF9153_RS09570

85. 3-oxoacyl-[acyl-carrier-protein] reductase (n-C10:0), EC 1.1.1.100
   3-Oxodecanoyl-[acyl-carrier protein] + H+ + NADPH ⇌ (R)-3-Hydroxydecanoyl-[acyl-carrier protein] + NADP+  (cytoplasm)
   Genes: HMPREF9153_RS05665 or HMPREF9153_RS00765

86. 8-methyl-trans-non-2-enoyl-ACPNAD+ oxidoreductase (A-specific), EC 1.3.1.9
   8-methyl-trans-non-2-enoyl-ACP + H+ + NADH → 8-methyl-nonanoyl-ACP + NAD+  (cytoplasm)
   Genes: HMPREF9153_RS00760

87. 8-methyl-nonanoyl-ACPmalonyl-[acyl-carrier-protein] C-acyltransferase (decarboxylating), EC 2.3.1.41
   8-methyl-nonanoyl-ACP + H+ + Malonyl-[acyl-carrier protein] → 10-methyl-3-oxo-undecanoyl-ACP + acyl carrier protein + CO2  (cytoplasm)
   Genes: HMPREF9153_RS09560 and HMPREF9153_RS09570

88. 10-methyl-3-oxo-undecanoyl-ACPNADP+ oxidoreductase, EC 1.1.1.100
   10-methyl-3-oxo-undecanoyl-ACP + H+ + NADPH ⇌ 10-methyl-3-hydroxy-undecanoyl-ACP + NADP+  (cytoplasm)
   Genes: HMPREF9153_RS00765 or HMPREF9153_RS05665

89. Fatty-Acid- Coenzyme A Ligase (Tetradecanoate), EC 6.2.1.3
   ATP + CoA + tetradecanoate (n-C14:0) → AMP + Diphosphate + Tetradecanoyl-CoA (n-C14:0CoA)  (cytoplasm)
   Genes: HMPREF9153_RS04445 or HMPREF9153_RS01080

90. C160 Fatty Acid Activation, EC 6.2.1.3
   ATP + CoA + Hexadecanoate (n-C16:0) → AMP + Palmitoyl-CoA (n-C16:0CoA) + Diphosphate  (cytoplasm)
   Genes: HMPREF9153_RS01080 or HMPREF9153_RS04445

91. Fatty-Acid- Coenzyme A Ligase (Hexadecenoate)
   ATP + CoA + Hexadecenoate (n-C16:1) ⇌ AMP + Hexadecenoyl-CoA (n-C16:1CoA) + Diphosphate  (cytoplasm)
   Genes: HMPREF9153_RS04445 or HMPREF9153_RS01080

92. C180 Fatty Acid Activation, EC 6.2.1.3
   ATP + CoA + octadecanoate (n-C18:0) → AMP + Diphosphate + Stearoyl-CoA (n-C18:0CoA)  (cytoplasm)
   Genes: HMPREF9153_RS01080 or HMPREF9153_RS04445

93. C181 Fatty Acid Activation, EC 6.2.1.3
   ATP + CoA + octadecenoate (n-C18:1) → AMP + Octadecenoyl-CoA (n-C18:1CoA) + Diphosphate  (cytoplasm)
   Genes: HMPREF9153_RS04445 or HMPREF9153_RS01080

94. fatty-acid--CoA ligase (ANTEISO15), EC 6.2.1.3
   ATP + CoA + Fatty acid (Anteiso-C15:0) ⇌ fa4coa,Anteiso-C15:0 CoA Anteisopentadecanoyl-CoA + AMP + Diphosphate  (cytoplasm)
   Genes: HMPREF9153_RS01080 or HMPREF9153_RS04445

95. fatty-acid--CoA ligase (ANTEISO17), EC 6.2.1.3
   ATP + CoA + Fatty acid (Anteiso-C17:0) ⇌ fa12coa,Anteiso-C17:0 CoA Anteisoheptadecanoyl-CoA + AMP + Diphosphate  (cytoplasm)
   Genes: HMPREF9153_RS01080 or HMPREF9153_RS04445

96. fatty-acid--CoA ligase (ISO14), EC 6.2.1.3
   ATP + CoA + Fatty acid (Iso-C14:0) ⇌ AMP + fa1coa,Iso-C14:0 CoA Isotetradecanoyl-CoA + Diphosphate  (cytoplasm)
   Genes: HMPREF9153_RS04445 or HMPREF9153_RS01080

97. fatty-acid--CoA ligase (ISO15), EC 6.2.1.3
   ATP + CoA + Fatty acid (Iso-C15:0) ⇌ AMP + fa3coa,Iso-C15:0 CoA Isopentadecanoyl-CoA + Diphosphate  (cytoplasm)
   Genes: HMPREF9153_RS01080 or HMPREF9153_RS04445

98. fatty-acid--CoA ligase (ISO16), EC 6.2.1.3
   ATP + CoA + Fatty acid (iso-C16:0) ⇌ AMP + fa6coa,Iso-C16:0 CoA Isohexadecanoyl-CoA + Diphosphate  (cytoplasm)
   Genes: HMPREF9153_RS04445 or HMPREF9153_RS01080

99. fatty-acid--CoA ligase (ISO17), EC 6.2.1.3
   ATP + CoA + Fatty acid (Iso-C17:0) ⇌ AMP + fa11coa, Iso-C17:0 CoA Isoheptadecanoyl-CoA + Diphosphate  (cytoplasm)
   Genes: HMPREF9153_RS04445 or HMPREF9153_RS01080

100. beta-ketoacyl-ACP synthase, EC 2.3.1.41
   Acetyl-ACP + H+ + Malonyl-[acyl-carrier protein] → acyl carrier protein + Acetoacetyl-ACP + CO2  (cytoplasm)
   Genes: HMPREF9153_RS09570 and HMPREF9153_RS09560

101. 3-oxoacyl-[acyl-carrier-protein] reductase (n-C4:0), EC 1.1.1.100
   Acetoacetyl-ACP + H+ + NADPH ⇌ (3R)-3-Hydroxyacyl-[acyl-carrier protein] + NADP+  (cytoplasm)
   Genes: HMPREF9153_RS00765 or HMPREF9153_RS05665